Organism: Succiniclasticum ruminis DSM 9236. Proteins placed by automatic annotation (unreviewed entries).

Sub-pathway: CMP-3-deoxy-D-manno-octulosonate from 3-deoxy-D-manno-octulosonate and CTP
Step 1 of 1: 3-deoxy-manno-octulosonate cytidylyltransferase (EC 2.7.7.38). Genes: kdsB (SAMN05216245_11157, A0A1I2C7U5)
  3-deoxy-alpha-D-manno-oct-2-ulosonate + CTP = CMP-3-deoxy-beta-D-manno-octulosonate + diphosphate [RHEA:23448]

Pathway: CMP-3-deoxy-D-manno-octulosonate biosynthesis (nucleotide-sugar biosynthesis) in Succiniclasticum ruminis DSM 9236.
